Organism: Anaerocolumna cellulosilytica SN021, genome GCF_014218335.1 (Clostridia); 18 of 24 orthologous groups of one pathway present.

- CysG, Uroporphyrinogen-III C-methyltransferase (COG0007; EC 2.1.1.107): acsn021_RS14700 (WP_184094199.1, 505 aa)
  uroporphyrinogen III + 2 S-adenosyl-L-methionine = precorrin-2 + 2 S-adenosyl-L-homocysteine + H(+)
- CobF, Precorrin-2 methylase (COG2243; EC 2.1.1.130): acsn021_RS19800 (WP_184093254.1, 224 aa)
  precorrin-2 + S-adenosyl-L-methionine = precorrin-3A + S-adenosyl-L-homocysteine + H(+)
- CobJ, Precorrin-3B methylase (COG1010; EC 2.1.1.131): acsn021_RS19780 (WP_184093250.1, 247 aa)
  precorrin-3B + S-adenosyl-L-methionine = precorrin-4 + S-adenosyl-L-homocysteine + 3 H(+)
- CobM, Precorrin-4 methylase (COG2875; EC 2.1.1.133;EC 2.1.1.271): acsn021_RS19790 (WP_184093252.1, 254 aa)
  precorrin-4 + S-adenosyl-L-methionine = precorrin-5 + S-adenosyl-L-homocysteine; Co-precorrin-4 + S-adenosyl-L-methionine = Co-precorrin-5A + S-adenosyl-L-homocysteine + H(+)
- CobK, Precorrin-6x reductase (COG2099; EC 1.3.1.54): acsn021_RS19775 (WP_184093249.1, 254 aa)
  precorrin-6B + NADP(+) = precorrin-6A + NADPH + 2 H(+)
- CobL, Precorrin-6B methylase 1 (COG2241; EC 2.1.1.132): acsn021_RS19770 (WP_184093248.1, 403 aa)
  precorrin-6B + 2 S-adenosyl-L-methionine = precorrin-8X + 2 S-adenosyl-L-homocysteine + CO2 + 3 H(+)
- CobL, Precorrin-6B methylase 2 (COG2242; EC 2.1.1.132): acsn021_RS19770 (WP_184093248.1, 403 aa)
  precorrin-6B + 2 S-adenosyl-L-methionine = precorrin-8X + 2 S-adenosyl-L-homocysteine + CO2 + 3 H(+)
- CobH, Precorrin-8X methylmutase CbiC/CobH (COG2082; EC 5.4.99.61): acsn021_RS19715 (WP_184093239.1, 216 aa)
  precorrin-8X + 3 H(+) = hydrogenobyrinate
- CobB, Cobyrinic acid a,c-diamide synthase (COG1797; EC 6.3.5.9;EC6.3.5.11): acsn021_RS19765 (WP_243182306.1, 461 aa)
  hydrogenobyrinate + 2 L-glutamine + 2 ATP + 2 H2O = hydrogenobyrinate a,c-diamide + 2 L-glutamate + 2 ADP + 2 phosphate + 2 H(+); cob(II)yrinate + 2 L-glutamine + 2 ATP + 2 H2O = cob(II)yrinate a,c diamide + 2 L-glutamate + 2 ADP + 2 phosphate + 2 H(+)
- BtuR, ATP:corrinoid adenosyltransferase (COG2109; EC 2.5.1.17): acsn021_RS19720 (WP_184093240.1, 180 aa)
  (1) 2 cob(II)alamin + reduced [electron-transfer flavoprotein] + 2 ATP = 2 adenosylcob(III)alamin + 2 triphosphate + oxidized [electron-transfer flavoprotein] + 3 H(+). (2) 2 cob(II)yrinate a,c diamide + reduced [electron-transfer flavoprotein] + 2 ATP = 2 adenosylcob(III)yrinate a,c-diamide + 2 triphosphate + oxidized [electron-transfer flavoprotein] + 3 H(+)
- CobQ, Cobyric acid synthase (COG1492; EC 6.3.5.10): acsn021_RS19725 (WP_184093241.1, 505 aa)
  adenosylcob(III)yrinate a,c-diamide + 4 L-glutamine + 4 ATP + 4 H2O = adenosylcob(III)yrate + 4 L-glutamate + 4 ADP + 4 phosphate + 4 H(+)
- CbiB, Cobalamin biosynthesis protein CobD/CbiB (COG1270; EC 6.3.1.10): acsn021_RS19735 (WP_184093243.1, 327 aa)
  (1) (R)-1-aminopropan-2-yl phosphate + adenosylcob(III)yrate + ATP = adenosylcob(III)inamide phosphate + ADP + phosphate + H(+). (2) (R)-1-aminopropan-2-ol + adenosylcob(III)yrate + ATP = adenosylcob(III)inamide + ADP + phosphate + H(+)
- CobU, Adenosyl cobinamide kinase/adenosyl cobinamide phosphate guanylyltransferase (COG2087; EC 2.7.7.62;EC 2.7.1.156): acsn021_RS19745 (WP_184093245.1, 139 aa), acsn021_RS19755 (WP_184093247.1, 183 aa)
  adenosylcob(III)inamide phosphate + GTP + H(+) = adenosylcob(III)inamide-GDP + diphosphate; (1) adenosylcob(III)inamide + GTP = adenosylcob(III)inamide phosphate + GDP + H(+). (2) adenosylcob(III)inamide + ATP = adenosylcob(III)inamide phosphate + ADP + H(+)
- CobS, Cobalamin synthase CobS (adenosylcobinamide-GDP ribazoletransferase) (COG0368; EC 2.7.8.26): acsn021_RS19750 (WP_184093246.1, 253 aa)
  (1) alpha-ribazole + adenosylcob(III)inamide-GDP = adenosylcob(III)alamin + GMP + H(+). (2) alpha-ribazole 5'-phosphate + adenosylcob(III)inamide-GDP = adenosylcob(III)alamin 5'-phosphate + GMP + H(+)
- CbiK, Cobalamin biosynthesis protein CbiK, Co2+ chelatase (COG4822; EC 4.99.1.3): acsn021_RS19805 (WP_184093255.1, 276 aa)
  (1) Co-sirohydrochlorin + 2 H(+) = sirohydrochlorin + Co(2+). (2) Co-precorrin-2 + 3 H(+) = precorrin-2 + Co(2+)
- CbiG, Cobalt-precorrin 5A hydrolase (COG2073; EC 3.7.1.12): acsn021_RS19785 (WP_184093251.1, 353 aa)
  Co-precorrin-5A + H2O = Co-precorrin-5B + acetaldehyde + H(+)
- CbiD, Cobalt-precorrin-5B methyltransferase (COG1903; EC 2.1.1.195): acsn021_RS19795 (WP_243182307.1, 385 aa)
  Co-precorrin-5B + S-adenosyl-L-methionine = Co-precorrin-6A + S-adenosyl-L-homocysteine
- CobT, NaMN:DMB phosphoribosyltransferase (COG2038; EC 2.4.2.21): acsn021_RS19760 (WP_243167892.1, 380 aa)
  5,6-dimethylbenzimidazole + nicotinate beta-D-ribonucleotide = alpha-ribazole 5'-phosphate + nicotinate + H(+)
Not found in this genome: CobN (COG1429), CobT2 (COG4547), PduO (COG2096), CobY (COG2266), SirB (COG2138), CbiZ (COG1865)

Pathway or system: Cobalamine/B12 biosynthesis.
